GMP biosynthesis in Azotobacter chroococcum NCIMB 8003

Class: Purine metabolism. Proteins placed by automatic annotation (unreviewed entries).

Sub-pathway: GMP from XMP (L-Gln route)
Step 1 of 1: GMP synthase (glutamine-hydrolyzing) (EC 6.3.5.2). Genes: guaA (Achr_10530, A0A0C4WK78)
  XMP + L-glutamine + ATP + H2O = GMP + L-glutamate + AMP + diphosphate + 2 H(+) [RHEA:11680]
